IMP biosynthesis via de novo pathway in Bilophila wadsworthia 3_1_6

Class: Purine metabolism. Proteins placed by automatic annotation (unreviewed entries).

Sub-pathway: N(1)-(5-phospho-D-ribosyl)glycinamide from 5-phospho-alpha-D-ribose 1-diphosphate
Step 1 of 2: amidophosphoribosyltransferase (EC 2.4.2.14). Genes: purF (HMPREF0179_03028, E5YA10)
  5-phospho-beta-D-ribosylamine + L-glutamate + diphosphate = 5-phospho-alpha-D-ribose 1-diphosphate + L-glutamine + H2O [RHEA:14905]
Step 2 of 2: phosphoribosylamine--glycine ligase (EC 6.3.4.13). Genes: purD (HMPREF0179_02279, E5Y7W9)
  5-phospho-beta-D-ribosylamine + glycine + ATP = N(1)-(5-phospho-beta-D-ribosyl)glycinamide + ADP + phosphate + H(+) [RHEA:17453]

Sub-pathway: N(2)-formyl-N(1)-(5-phospho-D-ribosyl)glycinamide from N(1)-(5-phospho-D-ribosyl)glycinamide (10-formyl THF route)
Step 1 of 1: phosphoribosylglycinamide formyltransferase 1 (EC 2.1.2.2). Genes: purN (HMPREF0179_01137, E5Y4M5)
  N(1)-(5-phospho-beta-D-ribosyl)glycinamide + (6R)-10-formyltetrahydrofolate = N(2)-formyl-N(1)-(5-phospho-beta-D-ribosyl)glycinamide + (6S)-5,6,7,8-tetrahydrofolate + H(+) [RHEA:15053]

Sub-pathway: 5-amino-1-(5-phospho-D-ribosyl)imidazole from N(2)-formyl-N(1)-(5-phospho-D-ribosyl)glycinamide
Step 1 of 2: phosphoribosylformylglycinamidine synthase (EC 6.3.5.3). Genes: purL (HMPREF0179_03053, E5YA35)
  N(2)-formyl-N(1)-(5-phospho-beta-D-ribosyl)glycinamide + L-glutamine + ATP + H2O = 2-formamido-N(1)-(5-O-phospho-beta-D-ribosyl)acetamidine + L-glutamate + ADP + phosphate + H(+) [RHEA:17129]
Step 2 of 2: phosphoribosylformylglycinamidine cyclo-ligase (EC 6.3.3.1). Genes: purM (HMPREF0179_01628, E5Y615)
  2-formamido-N(1)-(5-O-phospho-beta-D-ribosyl)acetamidine + ATP = 5-amino-1-(5-phospho-beta-D-ribosyl)imidazole + ADP + phosphate + H(+) [RHEA:23032]

Sub-pathway: 5-amino-1-(5-phospho-D-ribosyl)imidazole-4-carboxylate from 5-amino-1-(5-phospho-D-ribosyl)imidazole (N5-CAIR route)
Step 2 of 2: 5-(carboxyamino)imidazole ribonucleotide mutase (EC 5.4.99.18). Genes: purE (HMPREF0179_02278, E5Y7W8)
  5-carboxyamino-1-(5-phospho-D-ribosyl)imidazole + H(+) = 5-amino-1-(5-phospho-D-ribosyl)imidazole-4-carboxylate [RHEA:13193]

Sub-pathway: 5-amino-1-(5-phospho-D-ribosyl)imidazole-4-carboxamide from 5-amino-1-(5-phospho-D-ribosyl)imidazole-4-carboxylate
Step 1 of 2: phosphoribosylaminoimidazolesuccinocarboxamide synthase (EC 6.3.2.6). Genes: purC (HMPREF0179_03143, E5YAC2)
  5-amino-1-(5-phospho-D-ribosyl)imidazole-4-carboxylate + L-aspartate + ATP = (2S)-2-[5-amino-1-(5-phospho-beta-D-ribosyl)imidazole-4-carboxamido]succinate + ADP + phosphate + 2 H(+) [RHEA:22628]
Step 2 of 2: adenylosuccinate lyase (EC 4.3.2.2). Genes: HMPREF0179_00761 (E5Y3K0)
  N(6)-(1,2-dicarboxyethyl)-AMP = fumarate + AMP [RHEA:16853]
  (2S)-2-[5-amino-1-(5-phospho-beta-D-ribosyl)imidazole-4-carboxamido]succinate = 5-amino-1-(5-phospho-beta-D-ribosyl)imidazole-4-carboxamide + fumarate [RHEA:23920]
